Pathway: Propanoate metabolism - Roseovarius rhodophyticola
KEGG pathway rrl00640
Organism: Roseovarius rhodophyticola (Prokaryotes > Bacteria > Alphaproteobacteria > Roseovarius)
Derived from the reference map by orthology, which does not show that the pathway is active here.
Only part of this genome's gene assignments is listed here.
Class: Metabolism > Carbohydrate metabolism

Propanoyl-CoA metabolism, propanoyl-CoA => succinyl-CoA (module M00741, partly present):
Step 1: Propanoyl-CoA => (S)-Methylmalonyl-CoA. Reaction R01859.
Step 2: (S)-Methylmalonyl-CoA <=> (R)-Methylmalonyl-CoA. (R)-Methylmalonyl-CoA <=> (S)-Methylmalonyl-CoA (R02765, EC 5.1.99.1). Catalysed by methylmalonyl-CoA/ethylmalonyl-CoA epimerase: mce (RZS32_011430).
Step 3: (R)-Methylmalonyl-CoA <=> Succinyl-CoA (R00833, EC 5.4.99.2). Catalysed by methylmalonyl-CoA mutase: scpA (RZS32_000585).

Further reactions:
(Z)-But-2-ene-1,2,3-tricarboxylate <=> (2S,3R)-3-Hydroxybutane-1,2,3-tricarboxylate. (2S,3R)-3-Hydroxybutane-1,2,3-tricarboxylate <=> (Z)-But-2-ene-1,2,3-tricarboxylate + H2O (R04425, EC 4.2.1.99). Catalysed by aconitate hydratase A / 2-methylisocitrate dehydratase: acnA (RZS32_005000).
Propanoyl-CoA => 2-Oxobutanoate. 2 Oxidized ferredoxin + 2-Oxobutanoate + CoA <=> 2 Reduced ferredoxin + Propanoyl-CoA + CO2 + 2 H+ (R01199, EC 1.2.7.1). Catalysed by pyruvate ferredoxin oxidoreductase alpha subunit: RZS32_002800; pyruvate ferredoxin oxidoreductase beta subunit: RZS32_002790.
Propanoyl phosphate <=> Propanoyl-CoA. Propanoyl-CoA + Orthophosphate <=> Propanoyl phosphate + CoA (R00921, EC 2.3.1.8). Catalysed by phosphate acetyltransferase: pta (RZS32_008735).
Enzyme N6-(dihydrolipoyl)lysine => Enzyme N6-(lipoyl)lysine. Enzyme N6-(dihydrolipoyl)lysine + NAD+ <=> Enzyme N6-(lipoyl)lysine + NADH + H+ (R07618, EC 1.8.1.4). Catalysed by dihydrolipoyl dehydrogenase: lpdA (RZS32_006775), lpdA (RZS32_015310).
Propenoyl-CoA => Propanoyl-CoA. Propanoyl-CoA + NADP+ <=> Propenoyl-CoA + NADPH + H+ (R00919, EC 1.3.1.-). Catalysed by acrylyl-CoA reductase (NADPH): acuI (RZS32_014665).
Acetyl-CoA => Malonyl-CoA. ATP + Acetyl-CoA + HCO3- <=> ADP + Orthophosphate + Malonyl-CoA (R00742, EC 6.4.1.2). Catalysed by acetyl-CoA carboxylase carboxyl transferase subunit beta: accD (RZS32_005355); acetyl-CoA carboxylase biotin carboxyl carrier protein: accB (RZS32_014265).
Succinate <=> Succinyl-CoA. ATP + Succinate + CoA <=> ADP + Orthophosphate + Succinyl-CoA (R00405, EC 6.2.1.5). Catalysed by succinyl-CoA synthetase beta subunit: sucC (RZS32_006815).
